Organism: Aquabacter spiritensis. Proteins placed by automatic annotation (unreviewed entries).

Sub-pathway: L-histidine from 5-phospho-alpha-D-ribose 1-diphosphate
Step 1 of 9: ATP phosphoribosyltransferase (EC 2.4.2.17). Genes: hisG (EDC64_101107, A0A4V2UYI9)
  1-(5-phospho-beta-D-ribosyl)-ATP + diphosphate = 5-phospho-alpha-D-ribose 1-diphosphate + ATP [RHEA:18473]
Step 2 of 9: phosphoribosyl-ATP diphosphatase (EC 3.6.1.31). Genes: hisE (EDC64_115100, A0A4R3LR27)
  1-(5-phospho-beta-D-ribosyl)-ATP + H2O = 1-(5-phospho-beta-D-ribosyl)-5'-AMP + diphosphate + H(+) [RHEA:22828]
Step 3 of 9: phosphoribosyl-AMP cyclohydrolase (EC 3.5.4.19); phosphoribosyl-ATP diphosphatase (EC 3.6.1.31). Genes: hisI (EDC64_101336, A0A4R3M852)
  1-(5-phospho-beta-D-ribosyl)-5'-AMP + H2O = 1-(5-phospho-beta-D-ribosyl)-5-[(5-phospho-beta-D-ribosylamino)methylideneamino]imidazole-4-carboxamide [RHEA:20049]
  1-(5-phospho-beta-D-ribosyl)-ATP + H2O = 1-(5-phospho-beta-D-ribosyl)-5'-AMP + diphosphate + H(+) [RHEA:22828]
Step 4 of 9: 1-(5-phosphoribosyl)-5-[(5-phosphoribosylamino)methylideneamino]imidazole-4-carboxamide isomerase (EC 5.3.1.16). Genes: hisA (EDC64_115102, A0A4R3LPH2)
  1-(5-phospho-beta-D-ribosyl)-5-[(5-phospho-beta-D-ribosylamino)methylideneamino]imidazole-4-carboxamide = 5-[(5-phospho-1-deoxy-D-ribulos-1-ylimino)methylamino]-1-(5-phospho-beta-D-ribosyl)imidazole-4-carboxamide [RHEA:15469]
Step 5 of 9: imidazole glycerol-phosphate synthase (EC 4.3.2.10). Genes: hisF (EDC64_115101, A0A4R3LNW5)
  5-[(5-phospho-1-deoxy-D-ribulos-1-ylimino)methylamino]-1-(5-phospho-beta-D-ribosyl)imidazole-4-carboxamide + L-glutamine = D-erythro-1-(imidazol-4-yl)glycerol 3-phosphate + 5-amino-1-(5-phospho-beta-D-ribosyl)imidazole-4-carboxamide + L-glutamate + H(+) [RHEA:24793]
Step 5 of 9: imidazole glycerol-phosphate synthase (EC 4.3.2.10); glutaminase (EC 3.5.1.2). Genes: hisH (EDC64_115103, A0A4R3LNY0)
  5-[(5-phospho-1-deoxy-D-ribulos-1-ylimino)methylamino]-1-(5-phospho-beta-D-ribosyl)imidazole-4-carboxamide + L-glutamine = D-erythro-1-(imidazol-4-yl)glycerol 3-phosphate + 5-amino-1-(5-phospho-beta-D-ribosyl)imidazole-4-carboxamide + L-glutamate + H(+) [RHEA:24793]
  L-glutamine + H2O = L-glutamate + NH4(+) [RHEA:15889]
Step 6 of 9: imidazoleglycerol-phosphate dehydratase (EC 4.2.1.19). Genes: hisB (EDC64_115105, A0A4R3LNV1)
  D-erythro-1-(imidazol-4-yl)glycerol 3-phosphate = 3-(imidazol-4-yl)-2-oxopropyl phosphate + H2O [RHEA:11040]
Step 7 of 9: histidinol-phosphate transaminase (EC 2.6.1.9). Genes: hisC (EDC64_10312, A0A4R3LYV6), hisC (EDC64_111130, A0A4V2UXC2)
  L-histidinol phosphate + 2-oxoglutarate = 3-(imidazol-4-yl)-2-oxopropyl phosphate + L-glutamate [RHEA:23744]
Step 9 of 9: histidinol dehydrogenase (EC 1.1.1.23). Genes: hisD (EDC64_106191, A0A4R3LY73)
  L-histidinol + 2 NAD(+) + H2O = L-histidine + 2 NADH + 3 H(+) [RHEA:20641]

Pathway: L-histidine biosynthesis (amino-acid biosynthesis) in Aquabacter spiritensis.
